# Ribosome - Pseudomonas benzopyrenica
KEGG pathway pben03010
Organism: Pseudomonas benzopyrenica (Prokaryotes > Bacteria > other Gammaproteobacteria > Pseudomonas)
Derived from the reference map by orthology, which does not show that the pathway is active here.
Only part of this genome's gene assignments is listed here.
Class: Genetic Information Processing > Translation

Genes:
- rplA (V6W80_21820): large subunit ribosomal protein L1 [K02863]
- rplJ (V6W80_21815): large subunit ribosomal protein L10 [K02864]
- rplK (V6W80_21825): large subunit ribosomal protein L11 [K02867]
- rplN (V6W80_21720): large subunit ribosomal protein L14 [K02874]
- rplO (V6W80_21675): large subunit ribosomal protein L15 [K02876]
- rplP (V6W80_21735): large subunit ribosomal protein L16 [K02878]
- rplQ (V6W80_21640): large subunit ribosomal protein L17 [K02879]
- rplR (V6W80_21690): large subunit ribosomal protein L18 [K02881]
- rplB (V6W80_21755): large subunit ribosomal protein L2 [K02886]
- rplT (V6W80_07355): large subunit ribosomal protein L20 [K02887]
- rplU (V6W80_19615): large subunit ribosomal protein L21 [K02888]
- rplV (V6W80_21745): large subunit ribosomal protein L22 [K02890]
- rplW (V6W80_21760): large subunit ribosomal protein L23 [K02892]
- rplX (V6W80_21715): large subunit ribosomal protein L24 [K02895]
- rpmA (V6W80_19610): large subunit ribosomal protein L27 [K02899]
- rpmB (V6W80_01050): large subunit ribosomal protein L28 [K02902]
- rpmC (V6W80_21730): large subunit ribosomal protein L29 [K02904]
- rplC (V6W80_21770): large subunit ribosomal protein L3 [K02906]
- rpmD (V6W80_21680): large subunit ribosomal protein L30 [K02907]
- rpmF (V6W80_16965): large subunit ribosomal protein L32 [K02911]
- rpmG (V6W80_01045): large subunit ribosomal protein L33 [K02913]
- rpmH (V6W80_23870): large subunit ribosomal protein L34 [K02914]
- rpmI (V6W80_07350): large subunit ribosomal protein L35 [K02916]
- rpmJ (V6W80_21665): large subunit ribosomal protein L36 [K02919]
- rplE (V6W80_21710): large subunit ribosomal protein L5 [K02931]
- rplL (V6W80_21810): large subunit ribosomal protein L7/L12 [K02935]
- rplI (V6W80_21225): large subunit ribosomal protein L9 [K02939]
- rpsA (V6W80_15960): small subunit ribosomal protein S1 [K02945]
- rpsK (V6W80_21655): small subunit ribosomal protein S11 [K02948]
- rpsL (V6W80_21795): small subunit ribosomal protein S12 [K02950]
- rpsM (V6W80_21660): small subunit ribosomal protein S13 [K02952]
- rpsN (V6W80_21705): small subunit ribosomal protein S14 [K02954]
- rpsO (V6W80_02295): small subunit ribosomal protein S15 [K02956]
- rpsP (V6W80_19260): small subunit ribosomal protein S16 [K02959]
- rpsQ (V6W80_21725): small subunit ribosomal protein S17 [K02961]
- rpsR (V6W80_21235): small subunit ribosomal protein S18 [K02963]
- rpsS (V6W80_21750): small subunit ribosomal protein S19 [K02965]
- rpsB (V6W80_06180): small subunit ribosomal protein S2 [K02967]
- rpsU (V6W80_01800): small subunit ribosomal protein S21 [K02970]
- rpsC (V6W80_21740): small subunit ribosomal protein S3 [K02982]
- rpsD (V6W80_21650): small subunit ribosomal protein S4 [K02986]
- rpsE (V6W80_21685): small subunit ribosomal protein S5 [K02988]
- rpsF (V6W80_21240): small subunit ribosomal protein S6 [K02990]
- rpsG (V6W80_21790): small subunit ribosomal protein S7 [K02992]
- rpsH (V6W80_21700): small subunit ribosomal protein S8 [K02994]
- rpsI (V6W80_17000): small subunit ribosomal protein S9 [K02996]
